mmsyn_V5_bmb_sw_exnh3_15 (BeeAnka/EFMlrs): genome-scale metabolic model of synthetic bacterium JCVI-Syn3A
File sm07_JCVI-syn3A.xml in the GitHub repository BeeAnka/EFMlrs.

The model has 272 reactions, 257 metabolites and 147 genes. Metabolites by compartment: cytosol 195, extracellular space 62.
The model file names no subsystems; reactions are grouped by the subsystem or pathway that their identifiers have in BiGG, VMH, KEGG or MetaCyc, so a group may be only a fragment of its pathway.

Subsystems (reactions, genes):
- Exchange and demand reactions: 63, 0
- Reactions with no subsystem: 52, 41
- Transport: 41, 41
- Nucleotide Salvage Pathway: 31, 15
- Transport, extracellular: 21, 6
- tRNA charging: 19, 20
- Glycolysis / Gluconeogenesis: 10, 10
- Alternate Carbon Metabolism: 6, 4
- Pentose phosphate pathway: 5, 3
- Cofactor and Prosthetic Group Biosynthesis: 4, 3
- Pyruvate metabolism: 2, 2
- Oxidative Phosphorylation: 2, 3
- Pyrimidine metabolism: 2, 2
- Folate Metabolism: 2, 2
- Histidine metabolism: 1, 1
- Anaplerotic Reactions: 1, 1
- Purine metabolism: 1, 2
- Purine and Pyrimidine Biosynthesis: 1, 1
- Vitamins and Cofactor Biosynthesis: 1, 2
- Cysteine Metabolism: 1, 1
- Cell Wall/Membrane/Envelope Metabolism: 1, 1
- Galactose metabolism: 1, 1
- Cell Envelope Biosynthesis: 1, 1
- Glutamate metabolism: 1, 3
- tRNA Metabolism: 1, 1
- Glycine, serine, alanine, and threonine metabolism: 1, 1

Biomass reaction BIOMASS: 0.022954 1,2-diacylglycerol + 2.1e-05 Acyl carrier protein + 0.001776 DNA + 0.005039 RNA + 0.008658 L-Alanine + 0.002484 L-Arginine + 0.006266 L-Asparagine + 0.005442 L-Aspartate + 25.0033 ATP + 0.004658 Calcium + 0.039664 cholesterol + 0.055853 Chloride + 0.02097 cardiolipin + 0.000158 CoA + 0.001095 CTP + 0.000621 L-Cysteine + 1e-06 dUTPase + 5.7e-05 DATP + 3.8e-05 DCTP + 2.2e-05 DGTP + 6.8e-05 DTTP + 0.020433 fatty acid + 0.00021 FAD + 0.017299 Gal-DAG + 0.003283 L-Glutamine + 0.005754 L-Glutamate + 0.009022 Glycine + 0.00219 GTP + 25 H2O + 0.001213 L-Histidine + 0.008749 L-Isoleucine + 0.84016 Potassium + 0.008533 L-Leucine + 0.004288 lipogalactan + 0.009073 L-Lysine + 0.001765 L-Methionine + 0.00021 5,10-methenyltetrahydrofolate tri-L-glutamate + 0.007763 Magnesium + 0.057153 Sodium + 0.000105 NADP+ + 0.039359 phosphatidylglycerol + 0.002961 L-Phenylalanine + 0.003023 L-Proline + 0.012567 protein + 0.00021 pyridoxal phosphate + 0.006713 L-Serine + 0.006344 spermine + 0.006481 triacylglycerol + 0.00021 thiamin diphosphate + 0.006002 L-Threonine + 0.000415 L-Tryptophan + 0.002284 L-Tyrosine + 0.00219 UTP + 0.007066 L-Valine => 25 ADP + Biomass: total + 25 H+ + 24.9609 Phosphate